Chorismate biosynthesis in Pseudoduganella armeniaca

Class: Metabolic intermediate biosynthesis. Proteins placed by automatic annotation (unreviewed entries).

Sub-pathway: chorismate from D-erythrose 4-phosphate and phosphoenolpyruvate
Step 1 of 7: 3-deoxy-7-phosphoheptulonate synthase (EC 2.5.1.54). Genes: C9I28_08185 (A0A2R4C839), C9I28_24640 (A0A2R4CG77)
  D-erythrose 4-phosphate + phosphoenolpyruvate + H2O = 7-phospho-2-dehydro-3-deoxy-D-arabino-heptonate + phosphate [RHEA:14717]
Step 2 of 7: 3-dehydroquinate synthase (EC 4.2.3.4); shikimate kinase (EC 2.7.1.71). Genes: aroB (C9I28_26130, A0A2R4CGG0)
  7-phospho-2-dehydro-3-deoxy-D-arabino-heptonate = 3-dehydroquinate + phosphate [RHEA:21968]
  shikimate + ATP = 3-phosphoshikimate + ADP + H(+) [RHEA:13121]
Step 3 of 7: 3-dehydroquinate dehydratase (EC 4.2.1.10). Genes: aroQ (C9I28_05650, A0A2R4C6L8)
  3-dehydroquinate = 3-dehydroshikimate + H2O [RHEA:21096]
Step 4 of 7: shikimate dehydrogenase (NADP(+)) (EC 1.1.1.25). Genes: aroE (C9I28_05690, A0A2R4C6N9)
  shikimate + NADP(+) = 3-dehydroshikimate + NADPH + H(+) [RHEA:17737]
Step 6 of 7: 3-phosphoshikimate 1-carboxyvinyltransferase (EC 2.5.1.19). Genes: aroA (C9I28_09300, A0A2R4C8H5)
  3-phosphoshikimate + phosphoenolpyruvate = 5-O-(1-carboxyvinyl)-3-phosphoshikimate + phosphate [RHEA:21256]
Step 7 of 7: chorismate synthase (EC 4.2.3.5). Genes: aroC (C9I28_14595, A0A2R4CAZ0)
  5-O-(1-carboxyvinyl)-3-phosphoshikimate = chorismate + phosphate [RHEA:21020]
